Pathway: Thermogenesis - Lutra lutra (Eurasian river otter)
KEGG pathway llv04714
Organism: Lutra lutra (Eurasian river otter) (Eukaryotes > Animals > Mammals > Carnivora)
Genes are placed on KEGG's reference pathway by orthology. The organism may not use every step.
Class: Organismal Systems > Environmental adaptation

Interactions and regulation (reference wiring, genes placed by orthology):
- Triiodothyronine indirectly inhibits PRKAA2 group (PRKAA2, PRKAA1, PRKAB1, PRKAB2, PRKAG2, PRKAG3, PRKAG1).
- PRKAA2 group indirectly inhibits L-Noradrenaline.
- L-Noradrenaline activates ADRB3.
- ADRB3 activates 125108177 [GNAS]/125108178 [GNAS].
- 125108177 [GNAS]/125108178 [GNAS] activates ADCY1 group (ADCY1, ADCY2, ADCY3, ADCY4, ADCY5, ADCY6, ADCY7, ADCY8, ADCY9, ADCY10, 125102710 [ADCY10]).
- ADCY1 group activates 3',5'-Cyclic AMP.
- 3',5'-Cyclic AMP activates PRKACA/PRKACB.
- PRKACA/PRKACB activates PLIN1, LIPE, CREB1 group (CREB1, CREB3L1, CREB3L2, CREB3, CREB3L4, CREB3L3, CREB5), KDM3B/KDM3A and MAP3K5 by phosphorylation.
- MAP3K5 activates MAP2K3 by phosphorylation.
- MAP2K3 activates MAPK14 group (MAPK14, MAPK13, MAPK12, MAPK11, 125096321 [P38]) by phosphorylation.
- MAPK14 group activates PPARGC1A and ATF2 by phosphorylation.
- PPARGC1A induces expression of UCP1.
- ATF2 induces expression of PPARGC1A, FGF21, ZNF516 and UCP1.
- ZNF516 binds KDM1A.
- KDM3B/KDM3A binds SMARCA2 group (SMARCA2, SMARCA4, SMARCB1, SMARCC1, SMARCC2, SMARCD3, SMARCD2, SMARCD1, SMARCE1, ACTG1, ACTB, ACTL6A, ACTL6B, ARID1A, ARID1B, DPF1, DPF3, 125100962 [SMARCE1], 125092924 [ACTB_G1], 125093566 [ACTB_G1], 125102727 [ACTB_G1]) and PPARG.
- KDM3B/KDM3A induces expression of UCP1.
- SMARCA2 group binds PPARG.
- CREB1 group induces expression of ZNF516 and UCP1.
- PLIN1 acts indirectly on LIPE.
- Anandamide activates CNR1.
- CNR1 inhibits ADCY1 group.
- 2-Arachidonoylglycerol activates CNR1.
- PRDM16 binds ZNF516 and KDM1A.
- Nicotine indirectly inhibits PRKAA2 group.
- Estradiol-17beta indirectly inhibits PRKAA2 group.
- GCG indirectly inhibits PRKAA2 group.
- BMP8B/BMP8A indirectly inhibits PRKAA2 group.
- Fatty acid activates UCP1.
- FGF21 activates FGFR1.
- FGFR1 activates FRS2.
- FRS2 activates GRB2.
- GRB2 activates SOS2/SOS1.
- SOS2/SOS1 activates HRAS/KRAS/NRAS.
- HRAS/KRAS/NRAS indirectly activates RPS6KA3/RPS6KA1/RPS6KA2.
- RPS6KA3/RPS6KA1/RPS6KA2 inhibits TSC1/TSC2 by phosphorylation.
- TSC1/TSC2 inhibits RHEB.
- RHEB activates RPTOR, MTOR and MLST8.
- MTOR binds MLST8.
- MTOR activates RPS6KB2/RPS6KB1 by phosphorylation.
- RPS6KB2/RPS6KB1 activates RPS6 by phosphorylation.
- RPS6 induces expression of UCP1 and FGF21.
- RPTOR binds MTOR.
- KLB binds FGFR1.
- NPR1 activates 3',5'-Cyclic GMP.
- 3',5'-Cyclic GMP activates PRKG1/PRKG2.
- PRKG1/PRKG2 activates PLIN1, LIPE and MAPK14 group by phosphorylation.
- AKT1S1 inhibits RPTOR and MTOR.

Genes:
- SDHA (125100859): succinate dehydrogenase [ubiquinone] flavoprotein subunit, mitochondrial isoform X1 [K00234; EC 1.3.5.1]
- SDHB (125097891): succinate dehydrogenase [ubiquinone] iron-sulfur subunit, mitochondrial [K00235; EC 1.3.5.1]
- SDHC (125085786): succinate dehydrogenase (ubiquinone) cytochrome b560 subunit [K00236]
- SDHD (125110335): succinate dehydrogenase (ubiquinone) membrane anchor subunit [K00237]
- 125089498: cytochrome b-c1 complex subunit Rieske, mitochondrial [K00411; EC 7.1.1.8]
- CYTB (71922431): cytochrome b [K00412]
- 125097461: ubiquinol-cytochrome c reductase cytochrome c1 subunit [K00413]
- 125080688: ubiquinol-cytochrome c reductase core subunit 1 [K00414]
- 125090285: ubiquinol-cytochrome c reductase core subunit 2 [K00415]
- 125095337: ubiquinol-cytochrome c reductase core subunit 2 [K00415]
- 125097897: ubiquinol-cytochrome c reductase subunit 6 [K00416]
- 125088620: ubiquinol-cytochrome c reductase subunit 7 [K00417]
- 125098858: ubiquinol-cytochrome c reductase subunit 7 [K00417]
- 125099302: ubiquinol-cytochrome c reductase subunit 7 [K00417]
- 125100787: ubiquinol-cytochrome c reductase subunit 8 [K00418]
- 125082667: ubiquinol-cytochrome c reductase subunit 9 [K00419]
- 125084995: ubiquinol-cytochrome c reductase subunit 9 [K00419]
- 125089233: ubiquinol-cytochrome c reductase subunit 10 [K00420]
- 125094379: ubiquinol-cytochrome c reductase subunit 10 [K00420]
- MGLL (125107745): monoglyceride lipase isoform X1 [K01054; EC 3.1.1.23]
- ACSL5 (125084716): long-chain-fatty-acid--CoA ligase 5 isoform X1 [K01897; EC 6.2.1.3]
- ACSL1 (125091283): long-chain-fatty-acid--CoA ligase 1 isoform X1 [K01897; EC 6.2.1.3]
- ACSL4 (125091702): long-chain-fatty-acid--CoA ligase 4 isoform X1 [K01897; EC 6.2.1.3]
- ACSL3 (125095120): fatty acid CoA ligase Acsl3 [K01897; EC 6.2.1.3]
- ACSL6 (125100502): long-chain-fatty-acid--CoA ligase 6 isoform X1 [K01897; EC 6.2.1.3]
- ATP6 (71922418): ATP synthase F0 subunit 6 [K02126]
- ATP5PB (125097179): F-type H+-transporting ATPase subunit b [K02127]
- 125080864: F-type H+-transporting ATPase subunit c [K02128]
- 125081272: F-type H+-transporting ATPase subunit c [K02128]
- 125082594: F-type H+-transporting ATPase subunit c [K02128]
- 125084568: F-type H+-transporting ATPase subunit c [K02128]
- ATP5MC1 (125087945): F-type H+-transporting ATPase subunit c [K02128]
- 125093193: F-type H+-transporting ATPase subunit c [K02128]
- 125095139: F-type H+-transporting ATPase subunit c [K02128]
- 125095210: F-type H+-transporting ATPase subunit c [K02128]
- ATP5MC3 (125095763): F-type H+-transporting ATPase subunit c [K02128]
- 125096423: F-type H+-transporting ATPase subunit c [K02128]
- 125102334: F-type H+-transporting ATPase subunit c [K02128]
- ATP5MC2 (125106031): F-type H+-transporting ATPase subunit c [K02128]
- 125109403: ATP synthase subunit e, mitochondrial-like [K02129]
- ATP5PF (125095301): F-type H+-transporting ATPase subunit 6 [K02131]
- ATP5F1A (125082374): F-type H+-transporting ATPase subunit alpha [K02132]
- ATP5F1B (125106433): ATP synthase subunit beta, mitochondrial [K02133; EC 7.1.2.2]
- ATP5F1D (125089163): F-type H+-transporting ATPase subunit delta [K02134]
- 125101556: F-type H+-transporting ATPase subunit epsilon [K02135]
- 125103329: F-type H+-transporting ATPase subunit epsilon [K02135]
- ATP5F1E (125108884): F-type H+-transporting ATPase subunit epsilon [K02135]
- ATP5F1C (125106361): F-type H+-transporting ATPase subunit gamma [K02136]
- 125084993: F-type H+-transporting ATPase subunit O [K02137]
- ATP5PO (125094993): F-type H+-transporting ATPase subunit O [K02137]
- 125078149: F-type H+-transporting ATPase subunit d [K02138]
- 125080785: F-type H+-transporting ATPase subunit d [K02138]
- ATP5PD (125087224): F-type H+-transporting ATPase subunit d [K02138]
- 125089234: F-type H+-transporting ATPase subunit d [K02138]
- 125093488: F-type H+-transporting ATPase subunit d [K02138]
- 125099178: F-type H+-transporting ATPase subunit d [K02138]
- 125101037: F-type H+-transporting ATPase subunit d [K02138]
- 125104881: F-type H+-transporting ATPase subunit d [K02138]
- ATP5MG (125078232): F-type H+-transporting ATPase subunit g [K02140]
- COX1 (71922412): cytochrome c oxidase subunit I [K02256; EC 7.1.1.9]
- 125087019: protoheme IX farnesyltransferase, mitochondrial-like isoform X1 [K02257; EC 2.5.1.141]
- 125086902: cytochrome c oxidase assembly protein subunit 11 [K02258]
- COX15 (125084702): cytochrome c oxidase assembly protein COX15 homolog [K02259; EC 1.17.99.9]
- 125097837: cytochrome c oxidase assembly protein subunit 17 [K02260]
- COX2 (71922415): cytochrome c oxidase subunit II [K02261]
- COX3 (71922419): cytochrome c oxidase subunit III [K02262]
- 125085010: cytochrome c oxidase subunit 4 [K02263]
- 125089146: cytochrome c oxidase subunit 4 [K02263]
- 125109679: cytochrome c oxidase subunit 4 [K02263]
- 125084063: cytochrome c oxidase subunit 5a [K02264]
- 125105228: cytochrome c oxidase subunit 5a [K02264]
- 125109731: cytochrome c oxidase subunit 5b [K02265]
- 125078878: cytochrome c oxidase subunit 6a [K02266]
- 125081662: cytochrome c oxidase subunit 6a [K02266]
- 125090669: cytochrome c oxidase subunit 6a [K02266]
- 125088465: cytochrome c oxidase subunit 6b [K02267]
- 125089137: cytochrome c oxidase subunit 6b [K02267]
- 125097548: cytochrome c oxidase subunit 6b [K02267]
- 125102537: cytochrome c oxidase subunit 6b [K02267]
- 125088454: cytochrome c oxidase subunit 7a [K02270]
- 125091830: cytochrome c oxidase subunit 7a [K02270]
- 125101862: cytochrome c oxidase subunit 7a [K02270]
- 125106771: cytochrome c oxidase subunit 7a [K02270]
- COX7A2L (125108724): cytochrome c oxidase subunit 7a [K02270]
- 125078870: cytochrome c oxidase subunit 7b [K02271]
- 125091810: cytochrome c oxidase subunit 7b [K02271]
- 125094364: cytochrome c oxidase subunit 7b [K02271]
- 125097679: cytochrome c oxidase subunit 7b [K02271]
- 125100628: cytochrome c oxidase subunit 7c [K02272]
- 125078677: cytochrome c oxidase subunit 8 [K02273]
- 125091285: cytochrome c oxidase subunit 8 [K02273]
- 125103906: cytochrome c oxidase subunit 8 [K02273]
- HRAS (125078621): GTPase HRas isoform X1 [K02833]
- RPS6 (125084112): small subunit ribosomal protein S6e [K02991]
- SOS2 (125104149): son of sevenless [K03099]
- SOS1 (125109653): son of sevenless [K03099]
- ND1 (71922402): NADH dehydrogenase subunit 1 [K03878; EC 7.1.1.2]
- ND2 (71922406): NADH dehydrogenase subunit 2 [K03879; EC 7.1.1.2]
- ND3 (71922421): NADH dehydrogenase subunit 3 [K03880; EC 7.1.1.2]
- ND4 (71922424): NADH dehydrogenase subunit 4 [K03881; EC 7.1.1.2]
- ND4L (71922423): NADH dehydrogenase subunit 4L [K03882; EC 7.1.1.2]
- ND5 (71922428): NADH dehydrogenase subunit 5 [K03883; EC 7.1.1.2]
- ND6 (71922429): NADH dehydrogenase subunit 6 [K03884; EC 7.1.1.2]
- NDUFS1 (125095035): NADH-ubiquinone oxidoreductase 75 kDa subunit, mitochondrial isoform X1 [K03934; EC 7.1.1.2]
- NDUFS2 (125085766): NADH dehydrogenase [ubiquinone] iron-sulfur protein 2, mitochondrial [K03935; EC 7.1.1.2]
- NDUFS3 (125078280): NADH dehydrogenase [ubiquinone] iron-sulfur protein 3, mitochondrial [K03936; EC 7.1.1.2]
- 125096286: LOW QUALITY PROTEIN: NADH dehydrogenase [ubiquinone] iron-sulfur protein 3, mitochondrial-like [K03936; EC 7.1.1.2]
- NDUFS4 (125100031): NADH dehydrogenase (ubiquinone) Fe-S protein 4 [K03937]
- NDUFS5 (125097856): NADH dehydrogenase (ubiquinone) Fe-S protein 5 [K03938]
- NDUFS6 (125100336): NADH dehydrogenase (ubiquinone) Fe-S protein 6 [K03939]
- NDUFS7 (125089153): NADH dehydrogenase [ubiquinone] iron-sulfur protein 7, mitochondrial isoform X1 [K03940; EC 7.1.1.2]
- NDUFS8 (125078801): NADH dehydrogenase [ubiquinone] iron-sulfur protein 8, mitochondrial isoform X1 [K03941; EC 7.1.1.2]
- 125104453: NADH dehydrogenase [ubiquinone] iron-sulfur protein 8, mitochondrial-like [K03941; EC 7.1.1.2]
- NDUFV1 (125079144): NADH dehydrogenase [ubiquinone] flavoprotein 1, mitochondrial [K03942; EC 7.1.1.2]
- NDUFV2 (125081923): NADH dehydrogenase [ubiquinone] flavoprotein 2, mitochondrial isoform X1 [K03943; EC 7.1.1.2]
- 125107912: LOW QUALITY PROTEIN: NADH dehydrogenase [ubiquinone] flavoprotein 2, mitochondrial-like [K03943; EC 7.1.1.2]
- NDUFV3 (125093717): NADH dehydrogenase (ubiquinone) flavoprotein 3 [K03944]
- NDUFA1 (125091362): NADH dehydrogenase (ubiquinone) 1 alpha subcomplex subunit 1 [K03945]
- 125108496: NADH dehydrogenase (ubiquinone) 1 alpha subcomplex subunit 1 [K03945]
- 125094229: NADH dehydrogenase (ubiquinone) 1 alpha subcomplex subunit 2 [K03946]
- NDUFA2 (125100354): NADH dehydrogenase (ubiquinone) 1 alpha subcomplex subunit 2 [K03946]
- NDUFA3 (125088848): NADH dehydrogenase (ubiquinone) 1 alpha subcomplex subunit 3 [K03947]
- COXFA4 (125081117): NADH dehydrogenase (ubiquinone) 1 alpha subcomplex subunit 4 [K03948]
- COXFA4L2 (125107352): NADH dehydrogenase (ubiquinone) 1 alpha subcomplex subunit 4 [K03948]
- NDUFA5 (125080931): NADH dehydrogenase (ubiquinone) 1 alpha subcomplex subunit 5 [K03949]
- 125091808: NADH dehydrogenase (ubiquinone) 1 alpha subcomplex subunit 5 [K03949]
- 125094078: NADH dehydrogenase (ubiquinone) 1 alpha subcomplex subunit 5 [K03949]
- NDUFA6 (125106375): NADH dehydrogenase (ubiquinone) 1 alpha subcomplex subunit 6 [K03950]
- NDUFA7 (125085932): NADH dehydrogenase (ubiquinone) 1 alpha subcomplex subunit 7 [K03951]
- NDUFA8 (125083711): NADH dehydrogenase (ubiquinone) 1 alpha subcomplex subunit 8 [K03952]
- 125088846: NADH dehydrogenase (ubiquinone) 1 alpha subcomplex subunit 8 [K03952]
- NDUFA9 (125106590): NADH dehydrogenase (ubiquinone) 1 alpha subcomplex subunit 9 [K03953]
- NDUFA10 (125095304): NADH dehydrogenase (ubiquinone) 1 alpha subcomplex subunit 10 [K03954]
- NDUFAB1 (125090987): NADH dehydrogenase (ubiquinone) 1 alpha/beta subcomplex 1, acyl-carrier protein [K03955]
- NDUFA11 (125088449): NADH dehydrogenase (ubiquinone) 1 alpha subcomplex subunit 11 [K03956]
- 125085582: NADH dehydrogenase (ubiquinone) 1 beta subcomplex subunit 1 [K03957]
- 125091537: NADH dehydrogenase (ubiquinone) 1 beta subcomplex subunit 1 [K03957]
- NDUFB2 (125080587): NADH dehydrogenase (ubiquinone) 1 beta subcomplex subunit 2 [K03958]
- NDUFB3 (125094996): NADH dehydrogenase (ubiquinone) 1 beta subcomplex subunit 3 [K03959]
- NDUFB4 (125097907): NADH dehydrogenase (ubiquinone) 1 beta subcomplex subunit 4 [K03960]
- NDUFB5 (125100711): NADH dehydrogenase (ubiquinone) 1 beta subcomplex subunit 5 [K03961]
- NDUFB6 (125083630): NADH dehydrogenase (ubiquinone) 1 beta subcomplex subunit 6 [K03962]
- NDUFB7 (125083554): NADH dehydrogenase (ubiquinone) 1 beta subcomplex subunit 7 [K03963]
- NDUFB8 (125085175): NADH dehydrogenase (ubiquinone) 1 beta subcomplex subunit 8 [K03964]
- NDUFB9 (125096953): NADH dehydrogenase (ubiquinone) 1 beta subcomplex subunit 9 [K03965]
- NDUFB10 (125090506): NADH dehydrogenase (ubiquinone) 1 beta subcomplex subunit 10 [K03966]
- 125104059: NADH dehydrogenase (ubiquinone) 1 beta subcomplex subunit 10 [K03966]
- NDUFC1 (125093405): NADH dehydrogenase (ubiquinone) 1 subunit C1 [K03967]
- 125107051: NADH dehydrogenase (ubiquinone) 1 subunit C1 [K03967]
- NDUFC2 (125078368): NADH dehydrogenase (ubiquinone) 1 subunit C2 [K03968]
- ADRB3 (125092748): adrenergic receptor beta-3 [K04143]
- CNR1 (125103199): cannabinoid receptor 1 [K04277]
- PRKACA (125083608): cAMP-dependent protein kinase catalytic subunit alpha isoform X1 [K04345; EC 2.7.11.11]
- PRKACB (125097539): cAMP-dependent protein kinase catalytic subunit beta isoform X1 [K04345; EC 2.7.11.11]
- FGFR1 (125092758): fibroblast growth factor receptor 1 isoform X1 [K04362; EC 2.7.10.1]
- GRB2 (125087106): growth factor receptor-bound protein 2 [K04364]
- RPS6KA3 (125091422): ribosomal protein S6 kinase alpha-3 isoform X1 [K04373; EC 2.7.11.1]
- RPS6KA1 (125097938): ribosomal protein S6 kinase alpha-1 isoform X1 [K04373; EC 2.7.11.1]
- RPS6KA2 (125102292): ribosomal protein S6 kinase alpha-2 isoform X1 [K04373; EC 2.7.11.1]
- MAP3K5 (125103005): mitogen-activated protein kinase kinase kinase 5 [K04426; EC 2.7.11.25]
- MAP2K3 (125087473): dual specificity mitogen-activated protein kinase kinase 3 [K04432; EC 2.7.12.2]
- 125096321: mitogen-activated protein kinase 13-like [K04441; EC 2.7.11.24]
- MAPK14 (125101777): mitogen-activated protein kinase 14 isoform X1 [K04441; EC 2.7.11.24]
- MAPK13 (125103018): mitogen-activated protein kinase 13 [K04441; EC 2.7.11.24]
- MAPK12 (125106184): mitogen-activated protein kinase 12 isoform X1 [K04441; EC 2.7.11.24]
- MAPK11 (125106185): mitogen-activated protein kinase 11 isoform X1 [K04441; EC 2.7.11.24]
- ATF2 (125095761): cyclic AMP-dependent transcription factor ATF-2 isoform X1 [K04450]
- 125108177: LOW QUALITY PROTEIN: guanine nucleotide-binding protein G(s) subunit alpha isoforms XLas-like [K04632]
- 125108178: neuroendocrine secretory protein 55 [K04632]
- RPS6KB2 (125079637): ribosomal protein S6 kinase beta-2 isoform X1 [K04688; EC 2.7.11.1]
- RPS6KB1 (125088191): ribosomal protein S6 kinase beta-1 isoform X1 [K04688; EC 2.7.11.1]
- GCG (125095827): glucagon [K05259]
- ACTG1 (125087003): actin, cytoplasmic 2 [K05692]
- ACTB (125090635): actin, cytoplasmic 1 [K05692]
- 125092924: actin, cytoplasmic 2-like [K05692]
- 125093566: actin, cytoplasmic 2-like [K05692]
- 125102727: actin, cytoplasmic 2-like [K05692]
- CREB1 (125095039): cyclic AMP-responsive element-binding protein 1 isoform X1 [K05870]
- LIPE (125088629): hormone-sensitive lipase isoform X1 [K07188; EC 3.1.1.79]
- PRKAA2 (125096749): 5'-AMP-activated protein kinase catalytic subunit alpha-2 isoform X1 [K07198; EC 2.7.11.31]
- PRKAA1 (125100268): 5'-AMP-activated protein kinase catalytic subunit alpha-1 isoform X1 [K07198; EC 2.7.11.31]
- PRKAB1 (125081898): 5'-AMP-activated protein kinase, regulatory beta subunit [K07199]
- PRKAB2 (125097369): 5'-AMP-activated protein kinase, regulatory beta subunit [K07199]
- PRKAG2 (125080474): 5'-AMP-activated protein kinase, regulatory gamma subunit [K07200]
- PRKAG3 (125096032): 5'-AMP-activated protein kinase, regulatory gamma subunit [K07200]
- PRKAG1 (125107078): 5'-AMP-activated protein kinase, regulatory gamma subunit [K07200]
- PPARGC1A (125093590): alpha peroxisome proliferator-activated receptor gamma coactivator 1-alpha [K07202]
- MTOR (125097001): serine/threonine-protein kinase mTOR [K07203; EC 2.7.11.1]
- RPTOR (125087610): LOW QUALITY PROTEIN: regulatory-associated protein of mTOR-like [K07204]
- TSC1 (125083259): hamartin isoform X1 [K07206]
- TSC2 (125090843): tuberin isoform X1 [K07207]
- RHEB (125080476): GTP-binding protein Rheb [K07208]
- PRKG1 (125085296): cGMP-dependent protein kinase 1 isoform X1 [K07376; EC 2.7.11.12]
- KRAS (125106241): GTPase KRas isoform X1 [K07827]
- NRAS (125098043): GTPase NRas [K07828]
- ADCY1 (125081029): adenylate cyclase type 1 isoform X1 [K08041; EC 4.6.1.1]
- ADCY2 (125099871): adenylate cyclase type 2 [K08042; EC 4.6.1.1]
- ADCY3 (125108687): adenylate cyclase type 3 isoform X1 [K08043; EC 4.6.1.1]
- ADCY4 (125104720): adenylate cyclase type 4 isoform X1 [K08044; EC 4.6.1.1]
- ADCY5 (125103305): adenylate cyclase type 5 [K08045; EC 4.6.1.1]
- ADCY6 (125106490): adenylate cyclase type 6 [K08046; EC 4.6.1.1]
- ADCY7 (125088705): adenylate cyclase type 7 isoform X1 [K08047; EC 4.6.1.1]
- ADCY8 (125098951): adenylate cyclase type 8 isoform X1 [K08048; EC 4.6.1.1]
- ADCY9 (125091072): adenylate cyclase type 9 [K08049; EC 4.6.1.1]
- MLST8 (125090391): target of rapamycin complex subunit LST8 isoform X1 [K08266]
- PPARG (125108518): peroxisome proliferator-activated receptor gamma isoform X1 [K08530]
- CPT1A (125078256): carnitine O-palmitoyltransferase 1, liver isoform isoform X1 [K08765; EC 2.3.1.21]
- CPT2 (125096962): carnitine O-palmitoyltransferase 2, mitochondrial isoform X1 [K08766; EC 2.3.1.21]
- PLIN1 (125104337): perilipin-1 [K08768]
- UCP1 (125093421): mitochondrial brown fat uncoupling protein 1 isoform X1 [K08769]
- NDUFAF3 (125080592): NADH dehydrogenase [ubiquinone] 1 alpha subcomplex assembly factor 3 [K09008]
- CREB5 (125080867): cyclic AMP-responsive element-binding protein 5 isoform X1 [K09047]
- CREB3L1 (125079521): cyclic AMP-responsive element-binding protein 3-like protein 1 isoform X1 [K09048]
- CREB3L2 (125080714): cyclic AMP-responsive element-binding protein 3-like protein 2 [K09048]
- CREB3 (125083953): cyclic AMP-responsive element-binding protein 3-like [K09048]
- CREB3L4 (125085653): cyclic AMP-responsive element-binding protein 3-like protein 4 [K09048]
- CREB3L3 (125086626): cyclic AMP-responsive element-binding protein 3-like protein 3 isoform X1 [K09048]
- ADCY10 (125086085): adenylate cyclase type 10 isoform X1 [K11265; EC 4.6.1.1]
- 125102710: adenylate cyclase type 10-like isoform X1 [K11265; EC 4.6.1.1]
- ACTL6A (125100684): actin-like protein 6A [K11340]
- NDUFB11 (125091408): NADH dehydrogenase (ubiquinone) 1 beta subcomplex subunit 11 [K11351]
- NDUFA12 (125106370): NADH dehydrogenase (ubiquinone) 1 alpha subcomplex subunit 12 [K11352]
- NDUFA13 (125081657): NADH dehydrogenase (ubiquinone) 1 alpha subcomplex subunit 13 [K11353]
- SIRT6 (125086644): NAD-dependent protein deacetylase sirtuin-6 isoform X1 [K11416; EC 2.3.1.286]
- KDM1A (125096779): lysine-specific histone demethylase 1A isoform X1 [K11450; EC 1.14.99.66]
- SMARCA2 (125083975): probable global transcription activator SNF2L2 isoform X1 [K11647; EC 5.6.2.-]
- SMARCA4 (125084627): transcription activator BRG1 isoform X1 [K11647; EC 5.6.2.-]
- SMARCB1 (125081890): SWI/SNF-related matrix-associated actin-dependent regulator of chromatin subfamily B member 1 isoform X1 [K11648]
- SMARCC1 (125080928): SWI\/SNF complex subunit SMARCC1 isoform X1 [K11649]
- SMARCC2 (125106128): SWI\/SNF complex subunit SMARCC2 isoform X1 [K11649]
- SMARCD3 (125080698): SWI\/SNF-related matrix-associated actin-dependent regulator of chromatin subfamily D member 3 isoform X1 [K11650]
- SMARCD2 (125087450): SWI\/SNF-related matrix-associated actin-dependent regulator of chromatin subfamily D member 2 isoform X1 [K11650]
- SMARCD1 (125107416): SWI\/SNF-related matrix-associated actin-dependent regulator of chromatin subfamily D member 1 [K11650]
- SMARCE1 (125087331): SWI\/SNF-related matrix-associated actin-dependent regulator of chromatin subfamily E member 1 [K11651]
- 125100962: SWI\/SNF-related matrix-associated actin-dependent regulator of chromatin subfamily E member 1-like [K11651]
- ACTL6B (125090698): actin-like protein 6B isoform X1 [K11652]
- ARID1A (125096783): AT-rich interactive domain-containing protein 1A isoform X1 [K11653]
- ARID1B (125101921): AT-rich interactive domain-containing protein 1B isoform X1 [K11653]
- NPR1 (125085832): atrial natriuretic peptide receptor 1 isoform X1 [K12323; EC 4.6.1.2]
- NPPA (125098242): natriuretic peptide A [K12334]
- NPPB (125098828): natriuretic peptide B [K12335]
- FRS2 (125106528): fibroblast growth factor receptor substrate 2 [K12461]
- SLC25A20 (125080580): mitochondrial carnitine/acylcarnitine carrier protein [K15109]
- SLC25A29 (125105189): mitochondrial basic amino acids transporter [K15109]
- KDM3B (125100774): lysine-specific demethylase 3B isoform X1 [K15601; EC 1.14.11.65]
- KDM3A (125108614): lysine-specific demethylase 3A isoform X1 [K15601; EC 1.14.11.65]
- AKT1S1 (125089749): proline-rich AKT1 substrate 1 isoform X1 [K16184]
- BMP8B (125097714): bone morphogenetic protein 8 [K16622]
- BMP8A (125097965): bone morphogenetic protein 8 [K16622]
- PNPLA2 (125078242): patatin-like phospholipase domain-containing protein 2 [K16816; EC 3.1.1.3]
- 125093808: cytochrome c oxidase assembly protein COX18, mitochondrial-like isoform X1 [K17797]
- NDUFAF1 (125105236): NADH dehydrogenase [ubiquinone] 1 alpha subcomplex assembly factor 1 [K18159]
- NDUFAF2 (125099878): NADH dehydrogenase [ubiquinone] 1 alpha subcomplex assembly factor 2 [K18160]
- NDUFAF4 (125102960): NADH dehydrogenase [ubiquinone] 1 alpha subcomplex assembly factor 4 [K18161]
- NDUFAF5 (125108418): NADH dehydrogenase [ubiquinone] 1 alpha subcomplex assembly factor 5 [K18162; EC 2.1.1.-]
- NDUFAF6 (125098938): NADH dehydrogenase [ubiquinone] 1 alpha subcomplex assembly factor 6 [K18163]
- NDUFAF7 (125109686): NADH dehydrogenase [ubiquinone] 1 alpha subcomplex assembly factor 7 [K18164]
- 125080810: cytochrome c oxidase assembly factor 1 [K18173]
- 125086873: cytochrome c oxidase assembly factor 3, animal type [K18175]
- 125078413: cytochrome c oxidase assembly factor 4 [K18177]
- 125084241: cytochrome c oxidase assembly factor 6 [K18179]
- 125098884: cytochrome c oxidase assembly factor 7 [K18180]
- 125105267: cytochrome c oxidase assembly protein subunit 16 [K18182]
- 125090897: cytochrome c oxidase assembly protein subunit 19 [K18183]
- PRKG2 (125093912): cGMP-dependent protein kinase 2 isoform X1 [K19477; EC 2.7.11.12]
- CPT1B (125106776): carnitine O-palmitoyltransferase 1, muscle isoform isoform X1 [K19523; EC 2.3.1.21]
- CPT1C (125089298): LOW QUALITY PROTEIN: carnitine O-palmitoyltransferase 1, brain isoform-like [K19524; EC 2.3.1.21]
- DPF1 (125089961): zinc finger protein neuro-d4 isoform X1 [K22198]
- DPF3 (125103964): zinc finger protein DPF3-like isoform X1 [K22198]
- KLB (125093650): beta-klotho [K22404]
- PRDM16 (125098367): histone-lysine N-methyltransferase PRDM16 isoform X1 [K22410; EC 2.1.1.367]
- ZNF516 (125082419): LOW QUALITY PROTEIN: zinc finger protein 516-like [K22411]
- FGF21 (125088958): fibroblast growth factor 21-like [K22429]
